RLP16
Organism: Arabidopsis thaliana
Protein name: Putative receptor-like protein 16

Receptors in cell-cell communication lists:
AT1G16260: listed by PlantPhoneDB; from orthologs
AT1G17910: listed by PlantPhoneDB; from orthologs
AT1G19390: listed by PlantPhoneDB; from orthologs
AT1G25390: listed by PlantPhoneDB; from orthologs
AT1G69730: listed by PlantPhoneDB; from orthologs
AT1G69910: listed by PlantPhoneDB; from orthologs
AT2G23450: listed by PlantPhoneDB; from orthologs
AT3G25490: listed by PlantPhoneDB; from orthologs
AT3G53840: listed by PlantPhoneDB; from orthologs
AT4G31100: listed by PlantPhoneDB; from orthologs
AT4G31110: listed by PlantPhoneDB; from orthologs
AT5G02070: listed by PlantPhoneDB; from orthologs
AT5G66790: listed by PlantPhoneDB; from orthologs
RFO1: listed by PlantPhoneDB; from orthologs
WAK1 (Wall-associated receptor kinase 1): listed by PlantPhoneDB; from orthologs
WAK2 (Wall-associated receptor kinase 2): listed by PlantPhoneDB; from orthologs
WAK3 (Wall-associated receptor kinase 3): listed by PlantPhoneDB; from orthologs
WAK4 (Wall-associated receptor kinase 4): listed by PlantPhoneDB; from orthologs
WAK5 (Wall-associated receptor kinase 5): listed by PlantPhoneDB; from orthologs
WAKL1 (Wall-associated receptor kinase-like 1): listed by PlantPhoneDB; from orthologs
WAKL10 (Wall-associated receptor kinase-like 10): listed by PlantPhoneDB; from orthologs
WAKL2 (Wall-associated receptor kinase-like 2): listed by PlantPhoneDB; from orthologs
WAKL3 (Wall-associated receptor kinase-like 3): listed by PlantPhoneDB; from orthologs
WAKL4 (Wall-associated receptor kinase-like 4): listed by PlantPhoneDB; from orthologs
WAKL5 (Wall-associated receptor kinase-like 5): listed by PlantPhoneDB; from orthologs
WAKL6 (Wall-associated receptor kinase-like 6): listed by PlantPhoneDB; from orthologs